Siroheme biosynthesis in Modicisalibacter xianhensis

Class: Porphyrin-containing compound metabolism. Proteins placed by automatic annotation (unreviewed entries).

Other members. Genes: SAMN04487959_10139 (A0A1I2XSY3), SAMN04487959_10197 (A0A1I2XX82)
